Pathway: O-Antigen repeat unit biosynthesis - Corynebacterium glucuronolyticum
KEGG pathway cglu00542
Organism: Corynebacterium glucuronolyticum (Prokaryotes > Bacteria > Actinomycetota > Corynebacterium)
Genes are placed on KEGG's reference pathway by orthology. The organism may not use every step.
Class: Metabolism > Glycan biosynthesis and metabolism

O-antigen is a repetitive glycan polymer synthesized as the most variable part in the lipopolysaccharide (LPS) biosynthesis (map00541). Structural diversity of O-antigen repeat units results from genetic diversity as summarized here for completely sequenced Escherichia coli genomes, many of which are for pathogenic strains.

Genes
  I6J20_04910: undecaprenyl/decaprenyl-phosphate alpha-N-acetylglucosaminyl 1-phosphate transferase [K02851; EC 2.7.8.33, 2.7.8.35]
